MapMan bin: RNA biosynthesis > DNA-dependent RNA polymerase complexes > RNA polymerase II complex > subunit NRPB11
Species: Physcomitrium patens
Database: MapMan bin assignment (MapMan store resource 542)
Identifier: 15.1.2.8
Parent bin: RNA biosynthesis > DNA-dependent RNA polymerase complexes > RNA polymerase II complex

Genes assigned to this bin (3):
- pp3c14_14340v3.1
- pp3c3_11180v3.1
- pp3c2_2740v3.1
